Organism: Geodermatophilus ruber. Proteins placed by automatic annotation (unreviewed entries).

Other members. Genes: efp (SAMN04488085_107128, A0A1I4FEJ1)

Pathway: polypeptide chain elongation (protein biosynthesis) in Geodermatophilus ruber.
